Cytoskeleton organisation > nuclear dynamics > nuclear movement > SUN-WIP cytoskeleton-nucleoskeleton-linker complex > inner nuclear envelope component Cter-SUN
Brachypodium distachyon, MapMan bin assignment (PLAZA 5.0)

Identifier: 20.4.2.1.1
Parent bin: Cytoskeleton organisation > nuclear dynamics > nuclear movement > SUN-WIP cytoskeleton-nucleoskeleton-linker complex

Genes assigned to this bin (2):
- LOC100831344 (SUN domain-containing protein 2)
- LOC100843043 (SUN domain-containing protein 1)
